# Protein biosynthesis > aminoacyl-tRNA synthetase activities > glycine-tRNA ligase

Organism: Triticum dicoccoides
Source: MapMan bin assignment (PLAZA 5.0)

Genes assigned to this bin (6):
- LOC119288426 (glycine--tRNA ligase, chloroplastic/mitochondrial 2-like)
- LOC119329868 (glycine--tRNA ligase, chloroplastic/mitochondrial 2-like)
- LOC119330230 (glycine--tRNA ligase, mitochondrial 1-like)
- LOC119355016 (glycine--tRNA ligase, mitochondrial 1-like)
- LOC119364144 (glycine--tRNA ligase, mitochondrial 1-like)
- TRIDC7BG025640

Identifier: 17.2.9
Parent bin: Protein biosynthesis > aminoacyl-tRNA synthetase activities
